Organism: Canis lupus familiaris
Source: Rat Genome Database Pathway Ontology annotations
Evidence codes: ISO sequence orthology

Genes annotated directly (14):
- NUP98 (nucleoporin 98 and 96 precursor): ISO PMID:25184662
- NUP153 (nucleoporin 153): ISO PMID:25184662
- NUP160 (nucleoporin 160): ISO PMID:25184662
- SEH1L (SEH1 like nucleoporin): ISO PMID:25184662
- NUP214 (nucleoporin 214): ISO PMID:25184662
- NUP43 (nucleoporin 43): ISO PMID:25184662
- NUP85 (nucleoporin 85): ISO PMID:25184662
- NUP62 (nucleoporin 62): ISO PMID:25184662
- SEC13 (SEC13 homolog, nuclear pore and COPII coat complex component): ISO PMID:25184662
- NUP133 (nucleoporin 133): ISO PMID:25184662
- NUP37 (nucleoporin 37): ISO PMID:25184662
- NUP107 (nucleoporin 107): ISO PMID:25184662
- NUP54 (nucleoporin 54): ISO PMID:25184662
- NUP58 (nucleoporin 58): ISO PMID:25184662

Further genes annotated to more specific terms (23):
- ALYREF (Aly/REF export factor)
- ANP32A (acidic nuclear phosphoprotein 32 family member A)
- ANP32B (acidic nuclear phosphoprotein 32 family member B)
- DDX19B (DEAD-box helicase 19B)
- DDX39B (DExD-box helicase 39B)
- EIF4E (eukaryotic translation initiation factor 4E)
- ELAVL1 (ELAV like RNA binding protein 1)
- GLE1 (GLE1 RNA export mediator)
- LRPPRC (leucine rich pentatricopeptide repeat containing)
- NXF1
- NXF3
- NXT1
- RAN (RAN, member RAS oncogene family)
- RANBP1 (RAN binding protein 1)
- RANBP2 (RAN binding protein 2)
- RANGAP1 (Ran GTPase activating protein 1)
- SARNP (SAP domain containing ribonucleoprotein)
- THOC1 (THO complex subunit 1)
- THOC2 (THO complex subunit 2)
- THOC5 (THO complex subunit 5)
- THOC6 (THO complex subunit 6)
- THOC7 (THO complex subunit 7)
- XPO1 (exportin 1)

Pathway: mRNA nuclear export pathway
The pathway thereby processed, mature mRNA is exported to the cytoplasm. Two distinct export pathways are mediated by specific transport receptors. The NXF1-NXT1 heterodimer exports the bulk of mRNA whereas a subset of mRNA is exported by the CRM1 system.
Identifier: PW:0001587
Parent terms: is a RNA transport pathway
Child terms with annotated genes: NXF1-NXT1 export pathway (13); CRM1 export pathway (12)
